MapMan bin: Protein modification > targeting peptide maturation > endomembrane system > gamma secretase complex
Species: Beta vulgaris
Database: MapMan bin assignment (PLAZA 5.0)
Identifier: 18.11.1.5
Parent bin: Protein modification > targeting peptide maturation > endomembrane system
Child terms with annotated genes: Protein modification > targeting peptide maturation > endomembrane system > gamma secretase complex > catalytic component PS (2); Protein modification > targeting peptide maturation > endomembrane system > gamma secretase complex > component NCT (1); Protein modification > targeting peptide maturation > endomembrane system > gamma secretase complex > component PEN2 (1); Protein modification > targeting peptide maturation > endomembrane system > gamma secretase complex > component APH1 (1)

Protein modification > targeting peptide maturation > endomembrane system > gamma secretase complex > catalytic component PS (2):
EL10Ac2g04909, EL10Ac5g11133

Protein modification > targeting peptide maturation > endomembrane system > gamma secretase complex > component NCT (1):
EL10Ac2g03312

Protein modification > targeting peptide maturation > endomembrane system > gamma secretase complex > component PEN2 (1):
EL10Ac6g15303

Protein modification > targeting peptide maturation > endomembrane system > gamma secretase complex > component APH1 (1):
EL10Ac3g05587
